Rpl24
Organism: Rattus norvegicus (translated from human by orthology)
Evidence: text mining, prediction, high-throughput screens or automatic expansion of pathway diagrams; not curated as such by hand
Identifier: P83732
Protein name: Large ribosomal subunit protein eL24

Text-mined or predicted regulation:
Transcription factors without a cited paper, each regulates transcription of Rpl24: A0A8I5ZMQ8, Ets1, Fos, Mitf [PAZAR, DoRothEA confidence D]; A0A8I6ASJ8, A6JIQ4, Jun, Jund, Taf1 [ENCODE-proximal]; Elk1 [ReMap, DoRothEA confidence D]